Propanoate degradation in Nesterenkonia sandarakina

Class: Organic acid metabolism. Proteins placed by automatic annotation (unreviewed entries).

Member: aconitate hydratase (EC 4.2.1.3). Genes: acnA (AVL63_05070, A0A0W8ID61)
  citrate = D-threo-isocitrate [RHEA:10336]
Member: methylisocitrate lyase (EC 4.1.3.30). Genes: AVL63_03785 (A0A0W8ICI2)
  (2S,3R)-3-hydroxybutane-1,2,3-tricarboxylate = pyruvate + succinate [RHEA:16809]
Member: 3-isopropylmalate dehydratase (EC 4.2.1.33). Genes: leuC (AVL63_03590, A0A0W8IGV8)
  (2R,3S)-3-isopropylmalate = (2S)-2-isopropylmalate [RHEA:32287]
